# Nucleotide excision repair - Sulfolobales archaeon HS-7
KEGG pathway sahs03420
Organism: Sulfolobales archaeon HS-7 (Prokaryotes > Archaea > Thermoproteota > unclassified Sulfolobales)
Derived from the reference map by orthology, which does not show that the pathway is active here.
Class: Genetic Information Processing > Replication and repair

Nucleotide excision repair (NER) is a mechanism to recognize and repair bulky DNA damage caused by compounds, environmental carcinogens, and exposure to UV-light. In humans hereditary defects in the NER pathway are linked to at least three diseases: xeroderma pigmentosum (XP), Cockayne syndrome (CS), and trichothiodystrophy (TTD). The repair of damaged DNA involves at least 30 polypeptides within two different sub-pathways of NER known as transcription-coupled repair (TCR-NER) and global genome repair (GGR-NER). TCR refers to the expedited repair of lesions located in the actively transcribed strand of genes by RNA polymerase II (RNAP II). In GGR-NER the first step of damage recognition involves XPC-hHR23B complex together with XPE complex (in prokaryotes, uvrAB complex). The following steps of GGR-NER and TCR-NER are similar.

## Genes
HS7_06090: DEAD/DEAH box helicase [K10844; EC 5.6.2.3]
HS7_07680: multidrug MFS transporter [K10848; EC 3.1.-.-]
HS7_19850: hypothetical protein [K04802]
HS7_02830: DNA polymerase III sliding clamp [K04802]
HS7_17830: ATP-dependent DNA ligase [K10747; EC 6.5.1.1, 6.5.1.6, 6.5.1.7]
